MapMan bin: Cell cycle organisation > cell cycle control > cyclin-dependent regulation > cyclin activities > cyclin (CYCT)
Species: Brassica napus
Database: MapMan bin assignment (PLAZA 5.0)
Identifier: 13.1.1.1.9
Parent bin: Cell cycle organisation > cell cycle control > cyclin-dependent regulation > cyclin activities

Genes assigned to this bin (18):
A03p11800, C01p36990, A01p11450, A06p46720, C03p82560, C07p17650, C03p74400, A01p29200, C01p13520, A08p26150, C02p45910, C01p13560, A02p28870, A01p11470, A08p14450, C03p13850, A07p11690, C07p27960
